Sec24b
Organism: Mus musculus (translated from human by orthology)
Identifier: Q80ZX0

Regulation collected from pathway and interaction resources:
Sar1a activates Sec24b [SIGNOR; PMID 30605680]
Binding partners, no direction known: Plcg1 [DOMINO, InnateDB, SPIKE; PMID 17474147]; Sec23a [HINT, HPRD, IntAct, SPIKE; PMID 10075675, 33961781, 35271311, 17145710]